Wybutosine-tRNA(Phe) biosynthesis in Jatropha curcas

Class: tRNA modification. Proteins placed by automatic annotation (unreviewed entries).

Member: tRNA 4-demethylwyosine synthase (AdoMet-dependent) (EC 4.1.3.44). Genes: JCGZ_04425 (A0A067L1Y3)
  N(1)-methylguanosine(37) in tRNA(Phe) + pyruvate + S-adenosyl-L-methionine = 4-demethylwyosine(37) in tRNA(Phe) + 5'-deoxyadenosine + L-methionine + CO2 + H2O [RHEA:36347]
Member: tRNA(Phe) 7-[(3-amino-3-carboxypropyl)-4-demethylwyosine(37)-N(4)]-methyltransferase (EC 2.1.1.282); tRNA(Phe) (4-demethylwyosine(37)-C(7)) aminocarboxypropyltransferase (EC 2.5.1.114). Genes: JCGZ_21219 (A0A067JDE0)
  4-demethyl-7-[(3S)-3-amino-3-carboxypropyl]wyosine(37) in tRNA(Phe) + S-adenosyl-L-methionine = 7-[(3S)-3-amino-3-carboxypropyl]wyosine(37) in tRNA(Phe) + S-adenosyl-L-homocysteine + H(+) [RHEA:36635]
  4-demethylwyosine(37) in tRNA(Phe) + S-adenosyl-L-methionine = 4-demethyl-7-[(3S)-3-amino-3-carboxypropyl]wyosine(37) in tRNA(Phe) + S-methyl-5'-thioadenosine + H(+) [RHEA:36355]
